L-arginine biosynthesis in Haloplanus salinus

Class: Amino-acid biosynthesis. Proteins placed by automatic annotation (unreviewed entries).

Sub-pathway: carbamoyl phosphate from bicarbonate
Step 1 of 1: carbamoyl-phosphate synthase (glutamine-hydrolyzing) (EC 6.3.5.5). Genes: carA (DU504_10235, A0A368NAQ8)
  hydrogencarbonate + L-glutamine + 2 ATP + H2O = carbamoyl phosphate + L-glutamate + 2 ADP + phosphate + 2 H(+) [RHEA:18633]
  L-glutamine + H2O = L-glutamate + NH4(+) [RHEA:15889]
Step 1 of 1: carbamoyl-phosphate synthase (glutamine-hydrolyzing) (EC 6.3.5.5); carbamoyl-phosphate synthase (ammonia) (EC 6.3.4.16). Genes: carB (DU504_10900, A0A368NB17)
  hydrogencarbonate + L-glutamine + 2 ATP + H2O = carbamoyl phosphate + L-glutamate + 2 ADP + phosphate + 2 H(+) [RHEA:18633]
  hydrogencarbonate + NH4(+) + 2 ATP = carbamoyl phosphate + 2 ADP + phosphate + 2 H(+) [RHEA:18029]

Sub-pathway: L-arginine from L-ornithine and carbamoyl phosphate
Step 2 of 3: argininosuccinate synthase (EC 6.3.4.5). Genes: argG (DU504_07110, A0A368NAC3)
  L-citrulline + L-aspartate + ATP = 2-(N(omega)-L-arginino)succinate + AMP + diphosphate + H(+) [RHEA:10932]

Not placed at a step:
Member: [amino-group carrier protein]-6-phospho-L-2-aminoadipate reductase (EC 1.2.1.103); [amino-group carrier protein]-5-phospho-L-glutamate reductase (EC 1.2.1.106). Genes: lysY (DU504_07120, A0A368N957)
  [amino-group carrier protein]-C-terminal-N-(1-carboxy-5-oxopentan-1-yl)-L-glutamine + phosphate + NADP(+) = [amino-group carrier protein]-C-terminal-N-(1-carboxy-5-phosphooxy-5-oxopentan-1-yl)-L-glutamine + NADPH + H(+) [RHEA:41948]
  [amino-group carrier protein]-C-terminal-gamma-(L-glutamyl-5-semialdehyde)-L-glutamate + phosphate + NADP(+) = [amino-group carrier protein]-C-terminal-gamma-(5-phospho-L-glutamyl)-L-glutamate + NADPH + H(+) [RHEA:52668]
Member: [amino-group carrier protein]-L-glutamate 6-kinase (EC 2.7.2.19); [amino-group carrier protein]-L-2-aminoadipate 6-kinase (EC 2.7.2.17). Genes: lysZ (DU504_07125, A0A368NAP2)
  [amino-group carrier protein]-C-terminal-gamma-(L-glutamyl)-L-glutamate + ATP = [amino-group carrier protein]-C-terminal-gamma-(5-phospho-L-glutamyl)-L-glutamate + ADP [RHEA:52632]
  [amino-group carrier protein]-C-terminal-N-(1,4-dicarboxybutan-1-yl)-L-glutamine + ATP = [amino-group carrier protein]-C-terminal-N-(1-carboxy-5-phosphooxy-5-oxopentan-1-yl)-L-glutamine + ADP [RHEA:41944]
Member: [amino-group carrier protein]-gamma-(L-ornithyl)-L-glutamate aminotransferase (EC 2.6.1.124); [amino group carrier protein]-gamma-(L-lysyl)-L-glutamate aminotransferase (EC 2.6.1.118). Genes: lysJ (DU504_07130, A0A368NC07)
  [amino-group carrier protein]-C-terminal-gamma-(L-ornithyl)-L-glutamate + 2-oxoglutarate = [amino-group carrier protein]-C-terminal-gamma-(L-glutamyl-5-semialdehyde)-L-glutamate + L-glutamate [RHEA:52672]
  [amino-group carrier protein]-C-terminal-gamma-(L-lysyl)-L-glutamate + 2-oxoglutarate = [amino-group carrier protein]-C-terminal-N-(1-carboxy-5-oxopentan-1-yl)-L-glutamine + L-glutamate [RHEA:41952]
Member: [amino group carrier protein]-ornithine hydrolase (EC 3.5.1.132); [amino group carrier protein]-lysine hydrolase (EC 3.5.1.130). Genes: lysK (DU504_07135, A0A368NDS7)
  [amino-group carrier protein]-C-terminal-gamma-(L-ornithyl)-L-glutamate + H2O = [amino-group carrier protein]-C-terminal-L-glutamate + L-ornithine [RHEA:52676]
  [amino-group carrier protein]-C-terminal-gamma-(L-lysyl)-L-glutamate + H2O = [amino-group carrier protein]-C-terminal-L-glutamate + L-lysine [RHEA:48684]
